Organism: Sphaerospermopsis reniformis. Proteins placed by automatic annotation (unreviewed entries).

Sub-pathway: protoheme from protoporphyrin-IX
Step 1 of 1: protoporphyrin ferrochelatase (EC 4.98.1.1); coproporphyrin ferrochelatase (EC 4.99.1.9). Genes: hemH (SR1949_26830, A0A479ZZA5)
  heme b + 2 H(+) = protoporphyrin IX + Fe(2+) [RHEA:22584]
  Fe-coproporphyrin III + 2 H(+) = coproporphyrin III + Fe(2+) [RHEA:49572]

Not placed at a step:
Member: coproporphyrin ferrochelatase (EC 4.99.1.9). Genes: SR1949_33150 (A0A480A4K6)
  Fe-coproporphyrin III + 2 H(+) = coproporphyrin III + Fe(2+) [RHEA:49572]

Pathway: protoheme biosynthesis (porphyrin-containing compound metabolism) in Sphaerospermopsis reniformis.
